Pathway: C5-Branched dibasic acid metabolism - Providencia zhijiangensis
KEGG pathway pzj00660
Organism: Providencia zhijiangensis (Prokaryotes > Bacteria > Enterobacteria > Providencia)
The steps and any description are KEGG's general ones. This genome's genes are matched to them by orthology.
Only part of this genome's gene assignments is listed here.
Class: Metabolism > Carbohydrate metabolism

[Isoleucine biosynthesis, pyruvate => 2-oxobutanoate (module M00535, partly present)]
1. Pyruvate => (R)-2-Methylmalate. Reaction R07399.
2. (R)-2-Methylmalate <=> 2-Methylmaleate. (R)-2-Methylmalate <=> 2-Methylmaleate + H2O (R03896, EC 4.2.1.35). Catalysed by 3-isopropylmalate/(R)-2-methylmalate dehydratase large subunit: leuC (QS795_012465); 3-isopropylmalate/(R)-2-methylmalate dehydratase small subunit: leuD (QS795_012470).
3. 2-Methylmaleate <=> D-erythro-3-Methylmalate. 2-Methylmaleate + H2O <=> D-erythro-3-Methylmalate (R03898, EC 4.2.1.35). Catalysed by 3-isopropylmalate/(R)-2-methylmalate dehydratase large subunit: leuC; 3-isopropylmalate/(R)-2-methylmalate dehydratase small subunit: leuD.
4. D-erythro-3-Methylmalate <=> 2-Oxobutanoate. 2-Oxobutanoate + CO2 + NADH + H+ <=> D-erythro-3-Methylmalate + NAD+ (R00994, EC 1.1.1.85). Catalysed by 3-isopropylmalate dehydrogenase: leuB (QS795_012460).

[Further reactions]
  Pyruvate => (S)-2-Acetolactate. (S)-2-Acetolactate + CO2 <=> 2 Pyruvate (R00226, EC 2.2.1.6). Catalysed by acetolactate synthase I/II/III large subunit: ilvB (QS795_002315), ilvI (QS795_012440), ilvG (QS795_016435); acetolactate synthase I/III small subunit: ilvN (QS795_002320), ilvN (QS795_012435); acetolactate synthase II small subunit: ilvM (QS795_016430).
  Itaconate <=> Itaconyl-CoA. ATP + Itaconate + CoA <=> ADP + Orthophosphate + Itaconyl-CoA (R02404, EC 6.2.1.5). Catalysed by succinyl-CoA synthetase alpha subunit: sucD (QS795_004685); succinyl-CoA synthetase beta subunit: sucC (QS795_004680).
